Organism: Bradyrhizobium retamae. Proteins placed by automatic annotation (unreviewed entries).

Sub-pathway: ADP-L-glycero-beta-D-manno-heptose from D-glycero-beta-D-manno-heptose 7-phosphate
Step 3 of 4: D-glycero-beta-D-manno-heptose 1-phosphate adenylyltransferase (EC 2.7.7.70); D-glycero-beta-D-manno-heptose-7-phosphate kinase (EC 2.7.1.167). Genes: hldE (CQ13_24305, A0A0R3MYM0)
  D-glycero-beta-D-manno-heptose 1-phosphate + ATP + H(+) = ADP-D-glycero-beta-D-manno-heptose + diphosphate [RHEA:27465]
  D-glycero-beta-D-manno-heptose 7-phosphate + ATP = D-glycero-beta-D-manno-heptose 1,7-bisphosphate + ADP + H(+) [RHEA:27473]
Step 4 of 4: ADP-glyceromanno-heptose 6-epimerase (EC 5.1.3.20). Genes: hldD (CQ13_24310, A0A0R3MYP5)
  ADP-D-glycero-beta-D-manno-heptose = ADP-L-glycero-beta-D-manno-heptose [RHEA:17577]

Pathway: ADP-L-glycero-beta-D-manno-heptose biosynthesis (nucleotide-sugar biosynthesis) in Bradyrhizobium retamae.
